Glycerol degradation via glycerol kinase pathway in Lentilactobacillus senioris DSM 24302 = JCM 17472

Class: Polyol metabolism. Proteins placed by automatic annotation (unreviewed entries).

Sub-pathway: sn-glycerol 3-phosphate from glycerol
Step 1 of 1: glycerol kinase (EC 2.7.1.30). Genes: glpK (FC56_GL001460, A0A0R2CSA6), glpK (FC56_GL000549, A0A0R2D0S5)
  glycerol + ATP = sn-glycerol 3-phosphate + ADP + H(+) [RHEA:21644]
